1217713.3 (emmamglass/ProbioticsAndWomensHealth): Nicotinate and nicotinamide metabolism
Organism: Acinetobacter proteolyticus
20 reactions and 35 genes.
The model file names no subsystems; reactions are grouped by the subsystem or pathway that their identifiers have in BiGG, VMH, KEGG or MetaCyc, so a group may be only a fragment of its pathway.
Gene identifiers with a prefix, such as vbo:CKY39_26380, appear to be sequence matches in KEGG and can belong to other species.

reaction | equation | compartment | EC | gene rule | PMID
rxn38181_c: NAD diphosphatase | H2O + NAD -> AMP + 2 H+ + Nicotinamide ribonucleotide | cytosol | 3.6.1.22, 3.6.1.9 | vbo:CKY39_26380 or ads:FPL17_01040 or psyc:DABAL43B_0132 or fbu:UJ101_01611 or hco:LOKO_01610 | -
rxn30860_c: Nicotinamide ribonucleotide phosphohydrolase | Nicotinamide ribonucleotide + H2O <-> N-Ribosylnicotinamide + Phosphate | cytosol | 3.1.3.5 | ads:FPL17_01965 or barb:AOA66_0378 or hip:CGSHiEE_04680 or vma:VAB18032_03575 or pta:HPL003_15230 or pta:HPL003_13655 or ads:FPL17_07390 or bana:BARAN1_0251 or ads:FPL17_17795 | -
rxn01669_c: Nicotinamide-D-ribonucleotide amidohydrolase | H2O + Nicotinamide ribonucleotide <-> NH3 + Nicotinate ribonucleotide | cytosol | 3.5.1.42 | acc:BDGL_000764 | -
rxn02400_c: Nicotinate D-ribonucleotide phosphohydrolase | Nicotinate ribonucleotide + H2O -> Nicotinate D-ribonucleoside + Phosphate | cytosol | 3.1.3.5 | ads:FPL17_01965 or barb:AOA66_0378 or hip:CGSHiEE_04680 or vma:VAB18032_03575 or pta:HPL003_15230 or pta:HPL003_13655 or ads:FPL17_07390 or bana:BARAN1_0251 or ads:FPL17_17795 | -
rxn31946_c: Nicotinate Phosphoribosyltransferase | PPi + Nicotinate ribonucleotide <-> PRPP + Niacin | cytosol | 2.4.2.11 | aaxa:NCTC10138_01451 or ads:FPL17_14795 | -
rxn00941_c: Nicotinamide-D-Ribonucleotide:Diphosphate Phospho-Alpha-D-Ribosyltransferase | PRPP + Nicotinamide -> PPi + Nicotinamide ribonucleotide | cytosol | 2.4.2.12 | ajn:BVL33_05115 | -
rxn35311_c: Atp:Nicotinamide-Nucleotide Adenylyltransferase, Nucleus | ATP + Nicotinamide ribonucleotide <-> NAD + PPi | cytosol | 2.7.7.1, 2.7.7.18 | jaj:EKL02_00765 or ads:FPL17_08235 or gdj:Gdia_1083 | -
rxn15164_c: Nicotinamide D-Ribonucleotide Phosphoribohydrolase | H2O + Nicotinamide ribonucleotide <-> H+ + Nicotinamide + alpha-D-Ribose 5-phosphate | cytosol | 3.2.2.14 | - | -
rxn38280_c: Nicotinamidase | H2O + Nicotinamide <-> NH3 + Niacin | cytosol | 3.5.1.19, 3.5.1.4 | ads:FPL17_14710 or buf:D8682_24860 | -
rxn20663_c: Nicotinate Mononucleotide Pyrophosphorylase (Carboxylating) | H+ + PRPP + Quinolinate -> CO2 + PPi + Nicotinate ribonucleotide | cytosol | 2.4.2.19 | - | -
rxn02154_c: Deamino-NAD+ nucleotidohydrolase | Deamido-NAD + H2O <-> AMP + 2 H+ + Nicotinate ribonucleotide | cytosol | 3.6.1.22, 3.6.1.9 | vbo:CKY39_26380 or ads:FPL17_01040 or psyc:DABAL43B_0132 or fbu:UJ101_01611 or hco:LOKO_01610 | -
rxn35310_c: Atp:Nicotinamide-Nucleotide Adenylyltransferase, Nucleus | ATP + Nicotinate ribonucleotide -> PPi + Deamido-NAD | cytosol | 2.7.7.1, 2.7.7.18 | jaj:EKL02_00765 or ads:FPL17_08235 or gdj:Gdia_1083 | -
rxn33083_c: Nad(+) Synthase (Glutamine-Hydrolysing) | H2O + ATP + L-Glutamine + Deamido-NAD -> NAD + PPi + AMP + L-Glutamate + 2 H+ | cytosol | 6.3.5.1 | lhk:LHK_01269 or ads:FPL17_09960 | -
rxn32580_c: Nad(P)(+) Transhydrogenase (B-Specific) | NAD + NADPH <-> NADH + NADP | cytosol | 1.6.1.1, 1.6.1.2, 1.6.1.3 | ads:FPL17_11325 or ahl:AHTJS_13300 or ads:FPL17_11320 or ads:FPL17_03305 | -
rxn20003_c: L-Aspartate Oxidase | O2 + L-Aspartate -> H2O2 + Iminoaspartate | cytosol | 1.4.3.16 | ads:FPL17_08140 | -
rxn20661_c: Quinolinate Synthase | Iminoaspartate + Glycerone-phosphate -> Quinolinate + 2 H2O + Phosphate + H+ | cytosol | 2.5.1.72 | saga:M5M_19155 or ads:FPL17_10820 | -
rxn05117_c: L-aspartate:NADP+ oxidoreductase (deaminating) | NADP + L-Aspartate <-> NADPH + H+ + Iminoaspartate | cytosol | 1.4.1.21 | ads:FPL17_02585 | -
rxn05119_c: L-aspartate:NAD+ oxidoreductase (deaminating) | NAD + L-Aspartate <-> NADH + H+ + Iminoaspartate | cytosol | 1.4.1.21 | ads:FPL17_02585 | -
rxn02204_c: Methylitaconate delta2-delta3-isomerase | Methylitaconate <-> Dimethylmaleic acid | cytosol | 5.3.3.6 | dku:Desku_3124 | -
rxn38696_c: Rxnbwi-19.X | ATP + NAD <-> NADP + ADP + H+ | cytosol | 2.7.1.23 | ads:FPL17_03970 | -

Genes: ads:FPL17_01965, barb:AOA66_0378, hip:CGSHiEE_04680, vma:VAB18032_03575, pta:HPL003_15230, pta:HPL003_13655, ads:FPL17_07390, bana:BARAN1_0251, ads:FPL17_17795, ajn:BVL33_05115, aaxa:NCTC10138_01451, ads:FPL17_14795, vbo:CKY39_26380, ads:FPL17_01040, psyc:DABAL43B_0132, fbu:UJ101_01611, hco:LOKO_01610, lhk:LHK_01269, ads:FPL17_09960, acc:BDGL_000764, ads:FPL17_11325, ahl:AHTJS_13300, ads:FPL17_11320, ads:FPL17_03305, saga:M5M_19155, ads:FPL17_10820, jaj:EKL02_00765, ads:FPL17_08235, gdj:Gdia_1083, ads:FPL17_14710, buf:D8682_24860, ads:FPL17_08140, dku:Desku_3124, ads:FPL17_03970, ads:FPL17_02585